EMBL GEMs Halocynthiibacter namhaensis RA2 3: Nucleotide Metabolism
Organism: Halocynthiibacter namhaensis RA2 3
3 reactions and 3 genes.
The model file names no subsystems; reactions are grouped by the subsystem or pathway that their identifiers have in BiGG, VMH, KEGG or MetaCyc, so a group may be only a fragment of its pathway.

1. Adenylate kinase (Inorganic triphosphate), EC 2.7.4.3
   AMP + Inorganic triphosphate <=> ADP + Diphosphate  (cytosol)
   Genes: WP_039018832.1

2. CTP synthase  NH3, EC 6.3.4.2
   ATP + Ammonium + UTP => ADP + CTP + 2 H+ + Phosphate  (cytosol)
   Genes: WP_039020197.1

3. 5-Methylcytosine aminohydrolase, EC 3.5.4.1
   H+ + H2O + 5-Methylcytosine <=> Ammonium + Thymine  (cytosol)
   Genes: WP_039017760.1